Nitrogen metabolism - Lysinibacter sp. HNR
KEGG pathway lyh00910
Organism: Lysinibacter sp. HNR (Prokaryotes > Bacteria > Actinomycetota > Lysinibacter)
The steps and any description are KEGG's general ones. This genome's genes are matched to them by orthology.
Only part of this genome's gene assignments is listed here.
Class: Metabolism > Energy metabolism

[Reactions]
  Carbamoyl phosphate => Carbamate. ATP + Carbamate <=> ADP + Carbamoyl phosphate (R01395, EC 2.7.2.2). Catalysed by carbamate kinase: FrondiHNR_04010.
  Ammonia => L-Glutamine. ATP + L-Glutamate + Ammonia <=> ADP + Orthophosphate + L-Glutamine (R00253, EC 6.3.1.2). Catalysed by glutamine synthetase: FrondiHNR_06600, glnA (FrondiHNR_06610).
  L-Glutamate <=> Ammonia. L-Glutamate + NADP+ + H2O <=> 2-Oxoglutarate + Ammonia + NADPH + H+ (R00248, EC 1.4.1.13, 1.4.1.4). Catalysed by glutamate dehydrogenase (NADP+): gdhA (FrondiHNR_09460); glutamate synthase (NADPH) large chain: gltB (FrondiHNR_07615); glutamate synthase (NADPH) small chain: FrondiHNR_07610.
  L-Glutamine => L-Glutamate. 2 L-Glutamate + NADP+ <=> L-Glutamine + 2-Oxoglutarate + NADPH + H+ (R00114, EC 1.4.1.13). Catalysed by glutamate synthase (NADPH) large chain: gltB; glutamate synthase (NADPH) small chain: FrondiHNR_07610.
  CO2 => HCO3-. HCO3- + H+ <=> CO2 + H2O (R10092, EC 4.2.1.1). Catalysed by carbonic anhydrase: FrondiHNR_05240; carbonic anhydrase: FrondiHNR_09045.
  Formamide => Ammonia + Formate. Formamide + H2O <=> Formate + Ammonia (R00524, EC 3.5.1.49). Catalysed by formamidase: FrondiHNR_08790.
